Organism: Cellulomonas composti. Proteins placed by automatic annotation (unreviewed entries).

Sub-pathway: (S)-dihydroorotate from bicarbonate
Step 1 of 3: carbamoyl-phosphate synthase (glutamine-hydrolyzing) (EC 6.3.5.5); glutaminase (EC 3.5.1.2). Genes: carA (CCO02nite_01620, A0A511J690)
  hydrogencarbonate + L-glutamine + 2 ATP + H2O = carbamoyl phosphate + L-glutamate + 2 ADP + phosphate + 2 H(+) [RHEA:18633]
  L-glutamine + H2O = L-glutamate + NH4(+) [RHEA:15889]
Step 1 of 3: carbamoyl-phosphate synthase (glutamine-hydrolyzing) (EC 6.3.5.5); carbamoyl-phosphate synthase (ammonia) (EC 6.3.4.16). Genes: carB (CCO02nite_01630, A0A511J681)
  hydrogencarbonate + L-glutamine + 2 ATP + H2O = carbamoyl phosphate + L-glutamate + 2 ADP + phosphate + 2 H(+) [RHEA:18633]
  hydrogencarbonate + NH4(+) + 2 ATP = carbamoyl phosphate + 2 ADP + phosphate + 2 H(+) [RHEA:18029]
Step 2 of 3: aspartate carbamoyltransferase (EC 2.1.3.2). Genes: pyrB (CCO02nite_01590, A0A511J678)
  carbamoyl phosphate + L-aspartate = N-carbamoyl-L-aspartate + phosphate + H(+) [RHEA:20013]
Step 3 of 3: dihydroorotase (EC 3.5.2.3). Genes: pyrC (CCO02nite_01600, A0A511J662)
  (S)-dihydroorotate + H2O = N-carbamoyl-L-aspartate + H(+) [RHEA:24296]

Sub-pathway: orotate from (S)-dihydroorotate (quinone route)
Step 1 of 1: dihydroorotate dehydrogenase (quinone) (EC 1.3.5.2). Genes: pyrD (CCO02nite_04930, A0A511J762)
  (S)-dihydroorotate + a quinone = orotate + a quinol [RHEA:30187]

Sub-pathway: UMP from orotate
Step 1 of 2: orotate phosphoribosyltransferase (EC 2.4.2.10). Genes: pyrE (CCO02nite_05350, A0A511J7A0)
  orotidine 5'-phosphate + diphosphate = orotate + 5-phospho-alpha-D-ribose 1-diphosphate [RHEA:10380]
Step 2 of 2: orotidine-5'-phosphate decarboxylase (EC 4.1.1.23). Genes: pyrF (CCO02nite_01640, A0A511J676)
  orotidine 5'-phosphate + H(+) = UMP + CO2 [RHEA:11596]

Pathway: UMP biosynthesis via de novo pathway (pyrimidine metabolism) in Cellulomonas composti.
